Lipid metabolism > fatty acid biosynthesis > endoplasmic reticulum-localized fatty acid elongase (FAE) system > fatty acid elongation complex
Micromonas commoda, MapMan bin assignment (PLAZA 5.0)

Identifier: 5.1.6.1
Parent bin: Lipid metabolism > fatty acid biosynthesis > endoplasmic reticulum-localized fatty acid elongase (FAE) system
Child terms with annotated genes: Lipid metabolism > fatty acid biosynthesis > endoplasmic reticulum-localized fatty acid elongase (FAE) system > fatty acid elongation complex > 3-ketoacyl-CoA reductase (KCR) (1); Lipid metabolism > fatty acid biosynthesis > endoplasmic reticulum-localized fatty acid elongase (FAE) system > fatty acid elongation complex > 3-hydroxyacyl-CoA dehydratase (HCD) (1); Lipid metabolism > fatty acid biosynthesis > endoplasmic reticulum-localized fatty acid elongase (FAE) system > fatty acid elongation complex > enoyl-CoA reductase (ECR) (1); Lipid metabolism > fatty acid biosynthesis > endoplasmic reticulum-localized fatty acid elongase (FAE) system > fatty acid elongation complex > condensing enzyme activities (2)

Lipid metabolism > fatty acid biosynthesis > endoplasmic reticulum-localized fatty acid elongase (FAE) system > fatty acid elongation complex > 3-ketoacyl-CoA reductase (KCR) (1):
MCO01G696

Lipid metabolism > fatty acid biosynthesis > endoplasmic reticulum-localized fatty acid elongase (FAE) system > fatty acid elongation complex > 3-hydroxyacyl-CoA dehydratase (HCD) (1):
MCO16G529

Lipid metabolism > fatty acid biosynthesis > endoplasmic reticulum-localized fatty acid elongase (FAE) system > fatty acid elongation complex > enoyl-CoA reductase (ECR) (1):
MCO15G355

Lipid metabolism > fatty acid biosynthesis > endoplasmic reticulum-localized fatty acid elongase (FAE) system > fatty acid elongation complex > condensing enzyme activities (2):
- MCO10G406
- MCO13G217
